beta-Alanine metabolism - Halorhabdus tiamatea
KEGG pathway hti00410
Organism: Halorhabdus tiamatea (Prokaryotes > Archaea > Methanobacteriota > Halorhabdus)
The steps and any description are KEGG's general ones. This genome's genes are matched to them by orthology.
Only part of this genome's gene assignments is listed here.
Class: Metabolism > Metabolism of other amino acids

## Reactions
* beta-Alanine => D-4'-Phosphopantothenate. ATP + (R)-4-Phosphopantoate + beta-Alanine <=> AMP + Diphosphate + D-4'-Phosphopantothenate (R09379, EC 6.3.2.36). Catalysed by 4-phosphopantoate---beta-alanine ligase: HTIA_2468.
* L-Aspartate => beta-Alanine. L-Aspartate <=> beta-Alanine + CO2 (R00489, EC 4.1.1.11). Catalysed by tyrosine decarboxylase / aspartate 1-decarboxylase: HTIA_2492.
